A KEGG organism pathway
Organism: Neokomagataea tanensis (Prokaryotes > Bacteria > Alphaproteobacteria > Neokomagataea)
Derived from the reference map by orthology, which does not show that the pathway is active here.

[Reactions]
D-Glucose 1-phosphate => UDP-glucose. UTP + D-Glucose 1-phosphate <=> Diphosphate + UDP-glucose (R00289, EC 2.7.7.9). Catalysed by UTP--glucose-1-phosphate uridylyltransferase: galU (D5366_00235).
D-Glucose 1-phosphate <=> D-Glucose 6-phosphate (R08639, EC 5.4.2.2). Catalysed by phosphoglucomutase: D5366_03400.
D-Glucose => D-Glucose 6-phosphate. ATP + D-Glucose <=> ADP + D-Glucose 6-phosphate (R00299, EC 2.7.1.2). Catalysed by glucokinase: glk (D5366_11295).
D-Glucose 6-phosphate <=> D-Fructose 6-phosphate (R00771, EC 5.3.1.9). Catalysed by transaldolase / glucose-6-phosphate isomerase: D5366_09040.
Cellobiose => D-Glucose. Cellobiose + H2O <=> 2 D-Glucose (R00306, EC 3.2.1.21). Catalysed by beta-glucosidase: D5366_10000.
Cellodextrin => Cellobiose + D-Glucose. Cellodextrin + (n-2) H2O <=> (n-2) D-Glucose + Cellobiose (R02887, EC 3.2.1.21). Catalysed by beta-glucosidase: D5366_10000.
Maltose => D-Glucose. Maltose + H2O <=> 2 D-Glucose (R00028, EC 3.2.1.20). Catalysed by alpha-glucosidase: D5366_04140, D5366_09820.
Sucrose => D-Glucose + D-Fructose. Sucrose + H2O <=> D-Fructose + D-Glucose (R00801, EC 3.2.1.20). Catalysed by alpha-glucosidase: D5366_04140, D5366_09820.
D-Fructose => D-Fructose 6-phosphate. ATP + D-Fructose <=> ADP + D-Fructose 6-phosphate (R00760, EC 2.7.1.4). Catalysed by fructokinase: D5366_01065.
Sucrose => Levan + D-Glucose. D-Glucose + Levan <=> Sucrose + Levan (R05140, EC 2.4.1.10). Catalysed by levansucrase: D5366_01955.
Levan <=> Levanbiose (R11311, EC 3.2.1.65). Catalysed by levanase: D5366_08830.
beta-D-Glucoside => D-Glucose. beta-D-Glucoside + H2O <=> D-Glucose + ROH (R03527, EC 3.2.1.21). Catalysed by beta-glucosidase: D5366_10000.

Name of this pathway: Starch and sucrose metabolism - Neokomagataea tanensis
KEGG pathway ntn00500
Class: Metabolism > Carbohydrate metabolism
